Burkholderia sp. R-40
=====================

Carbohydrate-active enzymes of this genome, by CAZy family (locus or protein name [GenBank protein]).
Taxonomy ID: 3416709
Lineage: cellular organisms; Bacteria; Pseudomonadati; Pseudomonadota; Betaproteobacteria; Burkholderiales; Burkholderiaceae; Burkholderia; unclassified Burkholderia
Glycoside Hydrolases (GH) in 53 proteins; GlycosylTransferases (GT) in 79 proteins; Carbohydrate Esterases (CE) in 5 proteins; Carbohydrate-Binding Modules (CBM) in 12 proteins

GH1 (1): ACP26O_15095 [XRX66985.1]
GH2 (1): ACP26O_27645 [XRX69787.1]
GH3 (4): ACP26O_26020 [XRX69480.1]; ACP26O_27570 [XRX69774.1]; ACP26O_05330 (NagZ) [XRX68213.1]; ACP26O_12340 [XRX66456.1]
GH8 (1): ACP26O_06920 (BcsZ) [XRX68509.1]
GH13 (2): ACP26O_29450 (TreY) [XRX71829.1]; ACP26O_29425 (TreS) [XRX72195.1]
GH15 (2): ACP26O_11975 [XRX66388.1]; ACP26O_29200 [XRX71784.1]
GH18+CBM5+CBM5 (1): ACP26O_08365 [XRX65714.1]
GH19 (2): ACP26O_16975 [XRX70124.1]; ACP26O_25365 [XRX69356.1]
GH20 (1): ACP26O_14510 [XRX66872.1]
GH23 (4): ACP26O_18165 [XRX70344.1]; ACP26O_04355 [XRX68030.1]; ACP26O_20330 [XRX70752.1]; ACP26O_15565 [XRX67077.1]
GH23+CBM50+CBM50 (1): ACP26O_06445 [XRX68421.1]
GH24 (1): ACP26O_18935 [XRX70489.1]
GH28 (1): ACP26O_22365 [XRX71130.1]
GH31 (1): ACP26O_27345 [XRX69731.1]
GH32 (1): ACP26O_27970 [XRX69851.1]
GH37 (1): ACP26O_18830 (TreA) [XRX70468.1]
GH42 (2): ACP26O_32835 [XRX71556.1]; ACP26O_22520 [XRX71160.1]
GH53 (1): ACP26O_32845 [XRX71558.1]
GH68 (2): ACP26O_32030 [XRX72175.1]; ACP26O_27975 [XRX69852.1]
GH71 (1): ACP26O_23370 [XRX68974.1]
GH73 (1): ACP26O_15480 (FlgJ) [XRX67060.1]
GH74 (1): ACP26O_21325 [XRX70933.1]
GH77 (1): ACP26O_29445 (MalQ) [XRX71828.1]
GH87 (1): ACP26O_27625 [XRX71279.1]
GH102 (1): ACP26O_02400 [XRX67661.1]
GH103 (1): ACP26O_04910 (MltB) [XRX68132.1]
GH104 (1): ACP26O_05585 [XRX68256.1]
GH176 (1): ACP26O_19345 [XRX70567.1]
GHnc (6): ACP26O_00655 [XRX67340.1]; ACP26O_30885 [XRX72091.1]; ACP26O_00415 [XRX67293.1]; ACP26O_18725 [XRX70447.1]; ACP26O_33455 [XRX71671.1]; ACP26O_06790 [XRX68484.1]
GHnc+GH13 (1): ACP26O_29420 [XRX71824.1]
GT1 (3): ACP26O_20160 [XRX70719.1]; ACP26O_08985 [XRX65832.1]; ACP26O_25125 [XRX69309.1]
GT2 (17): ACP26O_26785 [XRX69624.1]; ACP26O_25210 [XRX69326.1]; ACP26O_11905 [XRX66374.1]; ACP26O_09485 [XRX65927.1]; ACP26O_29720 [XRX71879.1]; ACP26O_14155 [XRX66804.1]; ACP26O_32635 [XRX71521.1]; ACP26O_20150 [XRX70718.1]; ACP26O_11900 [XRX66373.1]; ACP26O_25690 [XRX69419.1]; ACP26O_06945 (BcsA) [XRX68514.1]; ACP26O_22195 [XRX71096.1]; ACP26O_27620 [XRX71278.1]; ACP26O_29695 [XRX71875.1]; ACP26O_04130 [XRX67987.1]; ACP26O_27080 (PgaC) [XRX69682.1]; ACP26O_27500 [XRX69761.1]
GT4 (19): ACP26O_29675 [XRX71872.1]; ACP26O_00955 [XRX67396.1]; ACP26O_09615 [XRX65952.1]; ACP26O_04080 [XRX67977.1]; ACP26O_23380 [XRX68976.1]; ACP26O_04085 [XRX67978.1]; ACP26O_04125 [XRX67986.1]; ACP26O_33470 [XRX71674.1]; ACP26O_04090 [XRX67979.1]; ACP26O_29710 [XRX71877.1]; ACP26O_23390 [XRX68978.1]; ACP26O_05740 [XRX68285.1]; ACP26O_33460 [XRX71672.1]; ACP26O_25705 [XRX69422.1]; ACP26O_25710 [XRX69423.1]; ACP26O_27610 [XRX69782.1]; ACP26O_27615 [XRX69783.1]; ACP26O_11710 [XRX66337.1]; ACP26O_03540 [XRX67878.1]
GT4+GT4 (1): ACP26O_26410 [XRX69554.1]
GT4+GT9+GT4 (1): ACP26O_04065 [XRX67975.1]
GT4+GTnc (1): ACP26O_00865 [XRX67380.1]
GT9 (7): ACP26O_13535 (WaaF) [XRX66683.1]; ACP26O_04145 (WaaC) [XRX67990.1]; ACP26O_29715 [XRX71878.1]; ACP26O_04530 (WaaC) [XRX68064.1]; ACP26O_11920 [XRX66377.1]; ACP26O_29730 [XRX71881.1]; ACP26O_11915 [XRX66376.1]
GT19 (1): ACP26O_10220 (LpxB) [XRX66066.1]
GT20 (3): ACP26O_16440 (OtsA) [XRX70030.1]; ACP26O_12235 (OtsA) [XRX66435.1]; ACP26O_05730 (OtsA) [XRX68283.1]
GT21 (2): ACP26O_20425 (HpnI) [XRX70767.1]; ACP26O_05790 (HpnI) [XRX68295.1]
GT25 (1): ACP26O_33365 [XRX71655.1]
GT28 (1): ACP26O_02525 (MurG) [XRX67680.1]
GT30 (1): ACP26O_04155 (WaaA) [XRX67992.1]
GT41 (3): ACP26O_00905 [XRX67387.1]; ACP26O_00900 [XRX68748.1]; ACP26O_00895 [XRX67386.1]
GT51 (6): ACP26O_02790 (MtgA) [XRX67732.1]; ACP26O_20770 [XRX70831.1]; ACP26O_01685 [XRX67528.1]; ACP26O_28320 [XRX69919.1]; ACP26O_09990 [XRX66021.1]; ACP26O_17015 (PbpC) [XRX70131.1]
GT83 (1): ACP26O_09470 [XRX65924.1]
GT84+GH189+GH94 (1): ACP26O_17810 [XRX70276.1]
GT104 (1): ACP26O_05345 (EarP) [XRX68216.1]
GT107+GT107 (1): ACP26O_03570 [XRX67884.1]
GT119 (2): ACP26O_02520 (FtsW) [XRX67679.1]; ACP26O_15985 (RodA) [XRX67159.1]
GT121 (2): ACP26O_11910 [XRX66375.1]; ACP26O_33450 [XRX71670.1]
GTnc (2): ACP26O_03630 [XRX67895.1]; ACP26O_25695 [XRX69420.1]
CE4 (1): ACP26O_10065 (PuuE) [XRX66035.1]
CE4+GH153 (1): ACP26O_27085 (PgaB) [XRX69683.1]
CE9 (1): ACP26O_14530 (NagA) [XRX66875.1]
CE11 (2): ACP26O_03595 [XRX68765.1]; ACP26O_02560 (LpxC) [XRX67687.1]
CBM32 (1): ACP26O_20120 [XRX70714.1]
CBM48+GH13 (3): ACP26O_29435 (GlgX) [XRX71826.1]; ACP26O_29440 (TreZ) [XRX71827.1]; ACP26O_29430 (GlgB) [XRX71825.1]
CBM50 (6): ACP26O_09290 [XRX65889.1]; ACP26O_06620 [XRX68454.1]; ACP26O_17275 [XRX70177.1]; ACP26O_09590 (LysM) [XRX65947.1]; ACP26O_26110 [XRX69497.1]; ACP26O_07200 [XRX68563.1]